Organism: Thermincola carboxydiphila. Proteins placed by automatic annotation (unreviewed entries).

Sub-pathway: CDP-diacylglycerol from sn-glycerol 3-phosphate
Step 3 of 3: phosphatidate cytidylyltransferase (EC 2.7.7.41). Genes: Tfer_0316 (A0A0L6W6N2)
  a 1,2-diacyl-sn-glycero-3-phosphate + CTP + H(+) = a CDP-1,2-diacyl-sn-glycerol + diphosphate [RHEA:16229]

Pathway: CDP-diacylglycerol biosynthesis (phospholipid metabolism) in Thermincola carboxydiphila.
